RNA processing > pre-mRNA splicing > U1/U2/U4/U5-associated Sm accessory ribonucleoprotein complex > component Sm-D1
Trochodendron aralioides, MapMan bin assignment (PLAZA 5.0)

Identifier: 16.2.2.2
Parent bin: RNA processing > pre-mRNA splicing > U1/U2/U4/U5-associated Sm accessory ribonucleoprotein complex

Genes assigned to this bin (2):
- TAR626G0272
- TAR627G0859
